Organism: Nocardioides oleivorans. Proteins placed by automatic annotation (unreviewed entries).

Member: diacylglycerol O-acyltransferase (EC 2.3.1.20). Genes: EUA93_11095 (A0A4Q2RZT4), EUA93_12550 (A0A4Q2S0G2), EUA93_07415 (A0A4Q2S1G7)
  an acyl-CoA + a 1,2-diacyl-sn-glycerol = a triacyl-sn-glycerol + CoA [RHEA:10868]

Pathway: triacylglycerol biosynthesis (glycerolipid metabolism) in Nocardioides oleivorans.
